Organism: Mus musculus (translated from human by orthology)
Evidence: text mining, prediction, high-throughput screens or automatic expansion of pathway diagrams; not curated as such by hand

Text-mined or predicted regulation:
- Sp1 induces transcription of [this gene product] [ExTRI; PMID 18378679]
- Transcription factors without a cited paper, each regulates transcription of [this gene product]: Ctcf [ARACNe-GTEx, PAZAR, DoRothEA confidence D]; Egr1, Foxp1, Tp53 [PAZAR, DoRothEA confidence D]; Esr2, Nr2c2, Six5 [ReMap, DoRothEA confidence D]; [this gene product] [ENCODE-proximal]; Spi1 [HOCOMOCO, PAZAR, DoRothEA confidence C]; Zbtb11, Zfx [ARACNe-GTEx, ReMap, DoRothEA confidence C]

Target: Gabpa
Identifier: Q00422
Protein name: GA-binding protein alpha chain